Histidine metabolism in Pseudoxanthomonas mexicana CCH9 G4
Subsystem of AGORA2 Pseudoxanthomonas mexicana CCH9 G4, a genome-scale metabolic model of Pseudoxanthomonas mexicana CCH9 G4, version 2.01. It holds 18 reactions and 21 genes.
Reactions are grouped by the subsystem they have in other AGORA2 strains.

reaction | equation | compartment | EC | gene rule | PMID
ATP phosphoribosyltransferase | ATP + 5-Phospho-alpha-D-ribose 1-diphosphate -> Diphosphate + 1-(5-Phosphoribosyl)-ATP | cytoplasm | 2.4.2.17 | AX730_RS10670 | -
phosphoribosyl-ATP pyrophosphatase | H2O + 1-(5-Phosphoribosyl)-ATP -> H+ + Diphosphate + 1-(5-Phosphoribosyl)-AMP | cytoplasm | 3.6.1.31 | AX730_RS10705 and AX730_RS10705 | -
phosphoribosyl-AMP cyclohydrolase | H2O + 1-(5-Phosphoribosyl)-AMP -> 1-(5-Phosphoribosyl)-5-[(5-phosphoribosylamino)methylideneamino]imidazole-4-carboxamide | cytoplasm | 3.5.4.19 | AX730_RS10705 and AX730_RS10705 | -
1-(5-phosphoribosyl)-5-[(5-phosphoribosylamino)methylideneamino)imidazole-4-carboxamide isomerase | 1-(5-Phosphoribosyl)-5-[(5-phosphoribosylamino)methylideneamino]imidazole-4-carboxamide <-> 5-[(5-phospho-1-deoxyribulos-1-ylamino)methylideneamino]-1-(5-phosphoribosyl)imidazole-4-carboxamide | cytoplasm | 5.3.1.16 | AX730_RS10695 | -
Imidazole-glycerol-3-phosphate synthase | L-glutamine + 5-[(5-phospho-1-deoxyribulos-1-ylamino)methylideneamino]-1-(5-phosphoribosyl)imidazole-4-carboxamide -> 5-Amino-1-(5-Phospho-D-ribosyl)imidazole-4-carboxamide + D-erythro-1-(Imidazol-4-yl)glycerol 3-phosphate + L-glutamate + H+ | cytoplasm | 2.4.2.- | AX730_RS10700 and AX730_RS10690 | -
imidazoleglycerol-phosphate dehydratase | D-erythro-1-(Imidazol-4-yl)glycerol 3-phosphate -> H2O + 3-(Imidazol-4-yl)-2-oxopropyl phosphate | cytoplasm | 4.2.1.19 | AX730_RS10685 | -
Histidinol-phosphate aminotransferase (EC 2.6.1.9) | 2-Oxoglutarate + L-Histidinol phosphate <-> L-glutamate + 3-(Imidazol-4-yl)-2-oxopropyl phosphate | cytoplasm | 2.6.1.9 | unknown gene and AX730_RS10680 | -
Nforglu[c] amidohydrolase | H2O + N-Formyl-L-glutamate <-> Formate + L-glutamate | cytoplasm | 3.5.1.68 | AX730_RS10170 | -
histidinol-phosphatase | H2O + L-Histidinol phosphate -> L-Histidinol + phosphate | cytoplasm | 3.1.3.15 | AX730_RS10685 | -
L-histidinol:NAD+ oxidoreductase | L-Histidinol + NAD+ <-> H+ + L-Histidinal + NADH | cytoplasm | - | AX730_RS10675 | -
L-histidinal:NAD+ oxidoreductase | H2O + L-Histidinal + NAD+ -> 2 H+ + L-histidine + NADH | cytoplasm | - | AX730_RS10675 | -
Histidase | L-histidine -> Ammonium + Urocanate | cytoplasm | 4.3.1.3 | AX730_RS10655 or AX730_RS00190 | -
Urocanase | H2O + Urocanate -> 4-Imidazolone-5-propanoate | cytoplasm | 4.2.1.49 | AX730_RS08375 or AX730_RS00195 | -
Imidazolonepropionase | 4-Imidazolone-5-propanoate + H2O -> N-Formimidoyl-L-glutamate + H+ | cytoplasm | 3.5.2.7 | AX730_RS08430 | -
formimidoylglutamase | N-Formimidoyl-L-glutamate + H2O + H+ -> Formamide + L-glutamate | cytoplasm | 3.5.3.8 | AX730_RS00185 | -
N-Formimino-L-glutamate iminohydrolase | N-Formimidoyl-L-glutamate + H2O + H+ <-> N-Formyl-L-glutamate + Ammonium | cytoplasm | 3.5.3.8 | AX730_RS08420 | -
Imidazole Acetaldeyde Dehydrogenase | H2O + imidazole-4-acetaldehyde + NAD+ -> 2 H+ + imidazol-4-ylacetate + NADH | cytoplasm | 1.2.1.3 | AX730_RS02640 or AX730_RS12080 or AX730_RS11635 | -
iad[c] amidohydrolase | H2O + Indole-3-acetamide -> indole-3-acetate + Ammonium | cytoplasm | 3.5.1.4 | AX730_RS11495 or AX730_RS01955 | -